Organism: Sorghum bicolor
Source: MapMan bin assignment (PLAZA 5.0)

Genes assigned to this bin (5):
LOC8080764 LOC8063521 LOC8086033 LOC8155680 LOC8080788

MapMan bin: RNA processing > pre-mRNA splicing > spliceosome-associated non-snRNP factor activities > splicing factor (SCL28/30/33)
Identifier: 16.2.6.2
Parent bin: RNA processing > pre-mRNA splicing > spliceosome-associated non-snRNP factor activities
